EMBL GEMs Nocardiopsis dassonvillei subsp dassonvillei DSM 43111: Reactions with no subsystem
Organism: Nocardiopsis dassonvillei subsp dassonvillei DSM 43111
20 reactions and 13 genes.

1. Arsenate reductase (thioredoxin) (ASR2), EC 1.20.4.4
   Arsenate + Reduced thioredoxin -> Arsenite + H2O + Oxidized thioredoxin  (cytosol)
   Genes: ACSUPP_RS13615 [WP_013155494_1]

2. Oxygen Independent coproporphyrinogen-III oxidase (CPPPGOAN2_1)
   2 S-Adenosyl-L-methionine + Coproporphyrinogen III + 2 NADPH + 2 Ferredoxin (oxidized form 4:2) -> 2 CO2 + 2 5'-Deoxyadenosine + 2 H+ + 2 L-Methionine + 2 NADP+ + Protoporphyrinogen IX + 2 Ferredoxin (reduced form 4:2)  (cytosol)
   Genes: ACSUPP_RS15495 [WP_013155107_1]

3. Biomass reaction (Growth)
   0.000215957 10-Formyltetrahydrofolate + 0.497466 L-Alanine + 0.000215957 S-Adenosyl-L-methionine + 0.286451 L-Arginine + 0.233442 L-Asparagine + 0.233442 L-Aspartate + 52.4155 ATP + 0.00504062 Calcium + 0.00504062 Chloride + 0.000557809 CoA + 9.68419e-05 Co2+ + 0.129292 CTP + 0.000686609 Cu2+ + 0.0886878 L-Cysteine + 0.0253397 DATP + 0.0261638 DCTP + 0.0261638 DGTP + 0.0253397 DTTP + 0.000215957 FAD + 0.00650293 Fe2+ + 0.00756142 Fe3+ + 0.254849 L-Glutamine + 0.254849 L-Glutamate + 0.59329 Glycine + 0.208303 GTP + 47.0666 H2O + 0.0917461 L-Histidine + 0.281354 L-Isoleucine + 0.189029 Potassium + 0.436303 L-Leucine + 0.332324 L-Lysine + 0.148832 L-Methionine + 0.00840103 Magnesium + 0.000215957 5,10-Methylenetetrahydrofolate + 0.000669178 Mn2+ + 9.68419e-05 Menaquinol 8 + 0.00177318 NAD+ + 0.000432883 NADP+ + 0.179414 L-Phenylalanine + 0.214074 L-Proline + 0.000215957 Pyridoxal 5'-phosphate + 0.000215957 Riboflavin + 0.208977 L-Serine + 0.004201 Sulfate + 0.000215957 5,6,7,8-Tetrahydrofolate + 0.000215957 Thiamine diphosphate + 0.245675 L-Threonine + 0.0550478 L-Tryptophan + 0.133541 L-Tyrosine + 0.0968419 Undecaprenyl-diphospho-N-acetylmuramoyl-(N-acetylglucosamine)-L-ala-D-glu-meso-2,6-diaminopimeloyl-D-ala-D-ala + 0.139553 UTP + 0.409798 L-Valine + 0.000330231 Zinc -> 52.2462 ADP + 52.2462 H+ + 52.242 Phosphate + 0.749462 Diphosphate  (cytosol)

4. Cystathionine b synthase (CYSTS_2)
   L-Homocysteine + L-Serine -> H2O + L Cystathionine  (cytosol)

5. Cystathionine g lyase (CYSTGL_1)
   H2O + L Cystathionine -> 2-Oxobutanoate + L-Cysteine + Ammonium  (cytosol)
   Genes: WP_041552566.1

6. Cysteine lyase (nadph) (CYSLY3)
   L-Cysteine + H+ + NADPH -> L-Alanine + Hydrogen sulfide + NADP+  (cytosol)
   Genes: ACSUPP_RS25935 [WP_013153007_1]

7. 3 hydroxyacyl CoA dehydratase  3 hydroxydodecanoyl CoA (ECOAH5_2)
   (S)-3-Hydroxydodecanoyl-CoA <-> H2O + Trans Dodec 2 enoyl CoA  (cytosol)
   Genes: ACSUPP_RS06665 [WP_013151310_1] or ACSUPP_RS02510 [WP_013152105_1]

8. 3 hydroxyacyl CoA dehydrogenase  acetoacetyl CoA (HACD1_2)
   Acetoacetyl-CoA + H+ + NADH <-> NAD+ + S 3 Hydroxybutyryl CoA  (cytosol)
   Genes: ACSUPP_RS06170 [WP_013151407_1]

9. 3 hydroxyacyl CoA dehydratase  3 hydroxybutanoyl CoA (ECOAH1_2)
   S 3 Hydroxybutyryl CoA <-> Crotonoyl-CoA + H2O  (cytosol)
   Genes: ACSUPP_RS06665 [WP_013151310_1] or ACSUPP_RS02510 [WP_013152105_1]

10. Acetohydroxy acid isomeroreductase (KARA1i), EC 1.1.1.86
   (S)-2-Acetolactate + H+ + NADPH -> (R)-2,3-Dihydroxy-3-methylbutanoate + NADP+  (cytosol)
   Genes: WP_019608641.1

11. 3-ketoacyl-CoA thiolase (KAT2), EC 2.3.1.9
   3-Oxohexanoyl-CoA + CoA -> Acetyl-CoA + Butanoyl-CoA  (cytosol)
   Genes: ACSUPP_RS07520 [WP_013151140_1]

12. 3-ketoacyl-CoA thiolase (KAT3), EC 2.3.1.9
   3-Oxooctanoyl-CoA + CoA -> Acetyl-CoA + Hexanoyl-CoA (n-C6:0CoA)  (cytosol)
   Genes: ACSUPP_RS07520 [WP_013151140_1]

13. 3-ketoacyl-CoA thiolase (KAT4), EC 2.3.1.9
   3-Oxodecanoyl-CoA + CoA -> Acetyl-CoA + Octanoyl-CoA (n-C8:0CoA)  (cytosol)
   Genes: ACSUPP_RS07520 [WP_013151140_1]

14. 3-ketoacyl-CoA thiolase (KAT5), EC 2.3.1.9
   3-Oxododecanoyl-CoA + CoA -> Acetyl-CoA + Decanoyl-CoA (n-C10:0CoA)  (cytosol)
   Genes: ACSUPP_RS07520 [WP_013151140_1]

15. 3-ketoacyl-CoA thiolase (KAT6), EC 2.3.1.9
   3-Oxotetradecanoyl-CoA + CoA -> Acetyl-CoA + Dodecanoyl-CoA (n-C12:0CoA)  (cytosol)
   Genes: ACSUPP_RS07520 [WP_013151140_1]

16. 3-ketoacyl-CoA thiolase (KAT7), EC 2.3.1.9
   3-Oxohexadecanoyl-CoA + CoA -> Acetyl-CoA + Tetradecanoyl-CoA (n-C14:0CoA)  (cytosol)
   Genes: ACSUPP_RS07520 [WP_013151140_1]

17. Nicotinate phosphoribosyltransferase (NCTPPRT)
   Nicotinate D-ribonucleotide + Diphosphate <-> H+ + Nicotinate + 5-Phospho-alpha-D-ribose 1-diphosphate  (cytosol)
   Genes: ACSUPP_RS06030 [WP_013151435_1]

18. Phosphoglycerate kinase (PGK_1)
   3-Phospho-D-glyceroyl phosphate + ADP <-> 3-Phospho-D-glycerate + ATP  (cytosol)
   Genes: WP_013154026.1

19. PPGKr, EC 3.1.3.9
   D-Glucose 6-phosphate + H2O -> D-Glucose + Phosphate  (cytosol)
   Genes: WP_013152521.1

20. Xylose isomerase (XYLI2i), EC 5.3.1.5
   D-Fructose -> D-Glucose  (cytosol)
   Genes: WP_013156545.1